A6KS11
Organism: Rattus norvegicus (translated from human by orthology)
Evidence: text mining, prediction, high-throughput screens or automatic expansion of pathway diagrams; not curated as such by hand
Identifier: A6KS11

Text-mined or predicted regulation:
Transcription factors without a cited paper, each regulates transcription of A6KS11: A0A8I5ZMQ8, Egr1, Fos, Spi1 [PAZAR, DoRothEA confidence D]